Secondary metabolism > terpenoids > mevalonate pathway > mevalonate diphosphate decarboxylase
Triticum turgidum, MapMan bin assignment (PLAZA 5.0)

Identifier: 9.1.1.6
Parent bin: Secondary metabolism > terpenoids > mevalonate pathway

Genes assigned to this bin (8):
TRITD2Bv1G014490, TRITD3Av1G279510, TRITD3Bv1G275530, TRITD5Av1G220130, TRITD5Bv1G217810, TRITD6Bv1G010040, TRITD7Av1G029100, TRITD7Av1G049340
